# Solute transport > carrier-mediated transport > IT superfamily > DASS family > di-/tricarboxylate transporter (TDT)

Organism: Cardamine hirsuta
Source: MapMan bin assignment (PLAZA 5.0)

Genes assigned to this bin (1):
- CARHR173790

Identifier: 24.2.7.1.1
Parent bin: Solute transport > carrier-mediated transport > IT superfamily > DASS family
